Hydrolases: acting on carbon-nitrogen bonds, other than peptide bonds (EC 3.5) in the metabolic network seed_Seed190304_1 of Fusobacterium nucleatum subsp. nucleatum (strain ATCC 25586 / DSM 15643 / BCRC 10681 / CIP 101130 / JCM 8532 / KCTC 2640 / LMG 13131 / VPI 4355)

- L-Glutamine amidohydrolase (rxn00189): L-glutamine + H2O => NH4(+) + L-glutamate [cytoplasm]. Genes: peg.1970. EC 3.5.1.2, 6.3.4.2, 6.3.5.5, 4.3.3.6
- R04336 (rxn03012): (S)-2-amino-6-oxoheptanedioate => H(+) + (S)-2,3,4,5-tetrahydrodipicolinate + H2O [cytoplasm]. EC 3.5.99, 3.5.99.-
- N-Acetylmuramoyl-Ala amidohydrolase (rxn02875): L-alanine + N-Acetyl-D-muramoate <=> N-Acetylmuramoyl-Ala + H2O [cytoplasm]. Genes: peg.1241. EC 3.5.1.28
- dCMP aminohydrolase (rxn01217): H(+) + dCMP + H2O => dUMP + NH4(+) [cytoplasm]. Genes: peg.381. EC 3.5.4.12
- IMP 1,2-hydrolase (decyclizing) (rxn00832): IMP + H2O <=> 5-formamido-1-(5-phospho-D-ribosyl)imidazole-4-carboxamide [cytoplasm]. Genes: peg.1558. EC 3.5.4.10, 2.1.2.3
- 5,10-Methenyltetrahydrofolate 5-hydrolase (decyclizing) (rxn01211): (6R)-10-formyltetrahydrofolate + H(+) <=> (6R)-5,10-methenyltetrahydrofolate + H2O [cytoplasm]. Genes: peg.546 or peg.2061. EC 3.5.4.9
- 2,5-Diaminopyrimidine nucleoside triphosphate mutase (rxn03421): 2,5-diamino-6-ribosylamino-4(3H)pyrimidinone 5'-triphosphate <=> 2,5-Diamino-6-(5'-triphosphoryl-3',4'-trihydroxy-2'-oxopentyl)-amino-4-oxopyrimidine [cytoplasm]. Genes: peg.664. EC 3.5.4.16
- GTP 8,9-hydrolase (rxn00302): GTP + 4 H(+) + H2O => Formamidopyrimidine nucleoside triphosphate [cytoplasm]. Genes: peg.664. EC 3.5.4.16
- formamidopyrimidine nucleoside triphosphate amidohydrolase (rxn03419): 2,5-diamino-6-ribosylamino-4(3H)pyrimidinone 5'-triphosphate + H(+) + formate <=> Formamidopyrimidine nucleoside triphosphate + H2O [cytoplasm]. Genes: peg.664. EC 3.5.4.16
- 2-Amino-4-hydroxy-6-(erythro-1,2,3-trihydroxypropyl) dihydropteridine triphosphate hydrolase (rxn03174): 2,5-Diamino-6-(5'-triphosphoryl-3',4'-trihydroxy-2'-oxopentyl)-amino-4-oxopyrimidine => 7,8-Dihydroneopterin 3'-triphosphate + 3 H(+) + H2O [cytoplasm]. Genes: peg.664. EC 3.5.4.16
- D-glucosamine-6-phosphate aminohydrolase (ketol isomerizing) (rxn00552): alpha-D-glucosamine 6-phosphate + H2O => beta-D-fructose 6-phosphate + NH4(+) [cytoplasm]. Genes: peg.1719. EC 3.5.99.6
- 4-imidazolone-5-propanoate amidohydrolase (rxn01642): 3-(4-oxo-4,5-dihydro-1H-imidazol-5-yl)propanoic acid + H2O => H(+) + N-formimidoyl-L-glutamate [cytoplasm]. Genes: peg.1316 or peg.1977. EC 3.5.2.7
- GTP 7,8-8,9-dihydrolase (diphosphate-forming) (rxn00300): GTP + 3 H2O => 2,5-diamino-6-hydroxy-4-(5-phosphoribosylamino)-pyrimidine + diphosphate + 2 H(+) + formate [cytoplasm]. Genes: peg.14. EC 3.5.4.25
- 2,5-Diamino-6-hydroxy-4-(5-phosphoribosylamino)-pyrimidine 2-aminohydrolase (rxn02475): 2,5-diamino-6-hydroxy-4-(5-phosphoribosylamino)-pyrimidine + H(+) + H2O => 5-Amino-6--5-phosphoribosylaminouracil + NH4(+) [cytoplasm]. Genes: peg.12. EC 3.5.4.26
- GTP 7,8-8,9-dihydrolase (rxn00299): GTP + H2O => 7,8-Dihydroneopterin 3'-triphosphate + formate [cytoplasm]. Genes: peg.664. EC 3.5.4.16
- N-Acetyl-D-glucosamine-6-phosphate amidohydrolase (rxn01484): alpha-D-glucosamine 6-phosphate + acetate <=> N-acetyl-beta-D-glucosamine 6-phosphate + H2O [cytoplasm]. Genes: peg.1709. EC 3.5.1.25
- UDP-3-O-[(3R)-3-hydroxymyristoyl]-N-acetylglucosamine amidohydrolase (rxn03146): UDP-3-O-[(3R)-3-hydroxytetradecanoyl]-N-acetyl-alpha-D-glucosamine + H2O <=> UDP-3-O-[(3R)-3-hydroxytetradecanoyl]-alpha-D-glucosamine + acetate [cytoplasm]. Genes: peg.1169. EC 3.5.1.108
- L-Asparagine amidohydrolase (rxn00342): L-asparagine + H2O => L-aspartate + NH4(+) [cytoplasm]. Genes: peg.1327. EC 3.5.1.1, 3.4.19.5
- N6-Acetyl-LL-2,6-diaminoheptanedioate amidohydrolase (rxn01972): N-acetyl-(2S,6S)-2,6-diaminopimelate + H2O <=> acetate + (2S,6S)-2,6-diaminopimelate [cytoplasm]. Genes: peg.1279. EC 3.5.1.47
- urea-1-carboxylate amidohydrolase (rxn00002): urea-1-carboxylate + 3 H(+) + H2O => 2 CO2 + 2 NH4(+) [cytoplasm]. Genes: peg.1015 and peg.1016. EC 3.5.1.54
- carbamate hydro-lyase (rxn05064): CO2 + NH4(+) <=> 2 H(+) + carbamate [cytoplasm]. EC 3.5.1.110, 4.2.1.104
- (S)-dihydroorotate amidohydrolase (rxn01465): (S)-dihydroorotate + H2O <=> N-carbamoyl-L-aspartate + H(+) [cytoplasm]. Genes: peg.1003. EC 3.5.2.3
- N-Formimino-L-glutamate formiminohydrolase (rxn01639): formamide + L-glutamate => N-formimidoyl-L-glutamate + H2O [cytoplasm]. Genes: peg.1238. EC 3.5.3.8
